# Lipid metabolism > glycerolipid biosynthesis > phosphatidate > endoplasmic reticulum phosphatidate biosynthesis > glycerol-3-phosphate acyltransferase (GPAT4-8)

Organism: Davidia involucrata
Source: MapMan bin assignment (PLAZA 5.0)

Genes assigned to this bin (5):
- Dinv14538
- Dinv31153
- Dinv34998
- Dinv37067
- Dinv37070

Identifier: 5.2.1.2.2
Parent bin: Lipid metabolism > glycerolipid biosynthesis > phosphatidate > endoplasmic reticulum phosphatidate biosynthesis
